Fatty acid beta-oxidation in Virgisporangium aurantiacum

Class: Lipid metabolism. Proteins placed by automatic annotation (unreviewed entries).

Member: 3-hydroxyacyl-CoA dehydrogenase (EC 1.1.1.35). Genes: Vau01_070660 (A0A8J3ZD26), Vau01_003400 (A0A8J4DWF8)
  a (3S)-3-hydroxyacyl-CoA + NAD(+) = a 3-oxoacyl-CoA + NADH + H(+) [RHEA:22432]
